L-proline degradation into L-glutamate in Neptunomonas antarctica

Class: Amino-acid degradation. Proteins placed by automatic annotation (unreviewed entries).

Sub-pathway: L-glutamate from L-proline
Step 2 of 2: L-glutamate gamma-semialdehyde dehydrogenase (EC 1.2.1.88); proline dehydrogenase (EC 1.5.5.2). Genes: SAMN05421760_101545 (A0A1N7J390)
  L-glutamate 5-semialdehyde + NAD(+) + H2O = L-glutamate + NADH + 2 H(+) [RHEA:30235]
  L-proline + a quinone = (S)-1-pyrroline-5-carboxylate + a quinol + H(+) [RHEA:23784]
